Ribosome - Prevotella nigrescens
KEGG pathway pni03010
Organism: Prevotella nigrescens (Prokaryotes > Bacteria > Bacteroidota > Prevotella)
The steps and any description are KEGG's general ones. This genome's genes are matched to them by orthology.
Only part of this genome's gene assignments is listed here.
Class: Genetic Information Processing > Translation

[Genes]
- J5A59_12040: 50S ribosomal protein L1 [K02863]
- rplK (J5A59_12045): large subunit ribosomal protein L11 [K02867]
- rplN (J5A59_11870): large subunit ribosomal protein L14 [K02874]
- rplO (J5A59_11825): large subunit ribosomal protein L15 [K02876]
- rplP (J5A59_11885): large subunit ribosomal protein L16 [K02878]
- rplQ (J5A59_11785): large subunit ribosomal protein L17 [K02879]
- rplB (J5A59_11905): large subunit ribosomal protein L2 [K02886]
- rplT (J5A59_09540): large subunit ribosomal protein L20 [K02887]
- rplU (J5A59_01605): large subunit ribosomal protein L21 [K02888]
- rplV (J5A59_11895): large subunit ribosomal protein L22 [K02890]
- rplW (J5A59_11910): large subunit ribosomal protein L23 [K02892]
- rplX (J5A59_11865): large subunit ribosomal protein L24 [K02895]
- J5A59_11310: 50S ribosomal protein L25/general stress protein Ctc [K02897]
- rpmA (J5A59_01600): large subunit ribosomal protein L27 [K02899]
- rpmC (J5A59_11880): large subunit ribosomal protein L29 [K02904]
- rplC (J5A59_11920): large subunit ribosomal protein L3 [K02906]
- rpmD (J5A59_11830): large subunit ribosomal protein L30 [K02907]
- rpmF (J5A59_06365): large subunit ribosomal protein L32 [K02911]
- rpmG (J5A59_01080): large subunit ribosomal protein L33 [K02913]
- rpmH (J5A59_04610): large subunit ribosomal protein L34 [K02914]
- rpmI (J5A59_09535): large subunit ribosomal protein L35 [K02916]
- rpmJ (J5A59_11810): large subunit ribosomal protein L36 [K02919]
- rplD (J5A59_11915): large subunit ribosomal protein L4 [K02926]
- rplE (J5A59_11860): large subunit ribosomal protein L5 [K02931]
- rplL (J5A59_12030): large subunit ribosomal protein L7/L12 [K02935]
- rplI (J5A59_09520): large subunit ribosomal protein L9 [K02939]
- rpsA (J5A59_01675): small subunit ribosomal protein S1 [K02945]
- rpsK (J5A59_11800): small subunit ribosomal protein S11 [K02948]
- rpsM (J5A59_11805): small subunit ribosomal protein S13 [K02952]
- rpsN (J5A59_11855): small subunit ribosomal protein S14 [K02954]
- rpsO (J5A59_10615): small subunit ribosomal protein S15 [K02956]
- rpsQ (J5A59_11875): small subunit ribosomal protein S17 [K02961]
- rpsS (J5A59_11900): small subunit ribosomal protein S19 [K02965]
- rpsB (J5A59_06055): small subunit ribosomal protein S2 [K02967]
- rpsC (J5A59_11890): small subunit ribosomal protein S3 [K02982]
- rpsD (J5A59_11795): small subunit ribosomal protein S4 [K02986]
- rpsE (J5A59_11835): small subunit ribosomal protein S5 [K02988]
- rpsG (J5A59_11935): small subunit ribosomal protein S7 [K02992]
- rpsH (J5A59_11850): small subunit ribosomal protein S8 [K02994]
- rpsI (J5A59_06050): small subunit ribosomal protein S9 [K02996]
